# Carbon fixation pathways in prokaryotes - Phycicoccus sp. HDW14
KEGG pathway phw00720
Organism: Phycicoccus sp. HDW14 (Prokaryotes > Bacteria > Actinomycetota > Phycicoccus)
Derived from the reference map by orthology, which does not show that the pathway is active here.
Class: Metabolism > Energy metabolism

Reductive citrate cycle (Arnon-Buchanan cycle) (module M00173, partly present):
1. Acetyl-CoA => Pyruvate. 2 Reduced ferredoxin + Acetyl-CoA + CO2 + 2 H+ <=> 2 Oxidized ferredoxin + Pyruvate + CoA (R01196, EC 1.2.7.11). Catalysed by 2-oxoglutarate/2-oxoacid ferredoxin oxidoreductase subunit beta: G7075_00490.
2. Pyruvate => Phosphoenolpyruvate. ATP + Pyruvate + H2O <=> AMP + Phosphoenolpyruvate + Orthophosphate (R00199, EC 2.7.9.2). Catalysed by pyruvate, water dikinase: ppsA (G7075_12630). Alternatively: ATP + Pyruvate + Orthophosphate <=> AMP + Phosphoenolpyruvate + Diphosphate (R00206, EC 2.7.9.1). Catalysed by pyruvate, orthophosphate dikinase: G7075_09960.
3. Phosphoenolpyruvate => Oxaloacetate. Orthophosphate + Oxaloacetate <=> H2O + Phosphoenolpyruvate + CO2 (R00345, EC 4.1.1.31). Catalysed by phosphoenolpyruvate carboxylase: G7075_07145.
  Alternative to steps 2-3: Pyruvate => Oxaloacetate. ATP + Pyruvate + HCO3- <=> ADP + Orthophosphate + Oxaloacetate (R00344, EC 6.4.1.1). Catalysed by pyruvate carboxylase: G7075_09970.
4. Oxaloacetate => (S)-Malate. (S)-Malate + NAD+ <=> Oxaloacetate + NADH + H+ (R00342, EC 1.1.1.37). Catalysed by malate dehydrogenase: G7075_11200.
5. (S)-Malate <=> Fumarate. (S)-Malate <=> Fumarate + H2O (R01082, EC 4.2.1.2). Catalysed by fumarate hydratase, class II: fumC (G7075_17660).
6. Fumarate <=> Succinate. Quinone + Succinate <=> Hydroquinone + Fumarate (R02164, EC 1.3.5.1). Catalysed by succinate dehydrogenase flavoprotein subunit: G7075_12385; succinate dehydrogenase iron-sulfur subunit: G7075_12380; succinate dehydrogenase cytochrome b subunit: G7075_12390.
7. Succinate => Succinyl-CoA. ATP + Succinate + CoA <=> ADP + Orthophosphate + Succinyl-CoA (R00405, EC 6.2.1.5). Catalysed by succinyl-CoA synthetase alpha subunit: sucD (G7075_11390); succinyl-CoA synthetase beta subunit: sucC (G7075_11395).
8. Succinyl-CoA => 2-Oxoglutarate. 2 Reduced ferredoxin + Succinyl-CoA + CO2 + 2 H+ <=> 2 Oxidized ferredoxin + 2-Oxoglutarate + CoA (R01197, EC 1.2.7.11, 1.2.7.3). Catalysed by 2-oxoglutarate/2-oxoacid ferredoxin oxidoreductase subunit beta: G7075_00490.
9. 2-Oxoglutarate => Isocitrate. Reaction R00267. No gene is listed for this step.
10. Isocitrate => cis-Aconitate. Reaction R01900. No gene is listed for this step.
11. cis-Aconitate => Citrate. Reaction R01325. No gene is listed for this step.
12. Citrate => (3S)-Citryl-CoA. Reaction R01322. No gene is listed for this step.
13. (3S)-Citryl-CoA => Oxaloacetate + Acetyl-CoA. Reaction R00354. No gene is listed for this step.

Further reactions:
  (S)-Methylmalonyl-CoA => (R)-Methylmalonyl-CoA. (R)-Methylmalonyl-CoA <=> (S)-Methylmalonyl-CoA (R02765, EC 5.1.99.1). Catalysed by methylmalonyl-CoA/ethylmalonyl-CoA epimerase: mce (G7075_02770).
  Acetoacetyl-CoA => Acetyl-CoA. 2 Acetyl-CoA <=> CoA + Acetoacetyl-CoA (R00238, EC 2.3.1.9). Catalysed by acetyl-CoA C-acetyltransferase: G7075_02775, G7075_05975, G7075_12030.
  5,10-Methylenetetrahydrofolate => 5-Methyltetrahydrofolate. 5-Methyltetrahydrofolate + NAD+ <=> 5,10-Methylenetetrahydrofolate + NADH + H+ (R07168, EC 1.5.1.54). Catalysed by methylenetetrahydrofolate reductase (NADH): G7075_05420.
  Acetate => Acetyl-CoA. ATP + Acetate + CoA <=> AMP + Diphosphate + Acetyl-CoA (R00235, EC 6.2.1.1). Catalysed by acetyl-CoA synthetase: acs (G7075_19320).
